N(7)-methylguanine-tRNA biosynthesis in Sphingorhabdus contaminans

Class: tRNA modification. Proteins placed by automatic annotation (unreviewed entries).

Member: tRNA (guanine(46)-N(7))-methyltransferase (EC 2.1.1.33). Genes: trmB (FOM92_09385, A0A553W9N8)
  guanosine(46) in tRNA + S-adenosyl-L-methionine = N(7)-methylguanosine(46) in tRNA + S-adenosyl-L-homocysteine [RHEA:42708]
